# Cell wall organisation > cell wall proteins > hydroxyproline-rich glycoprotein activities > arabinogalactan-protein activities > arabinogalactan protein glycosylation

Organism: Cucumis sativus L.
Source: MapMan bin assignment (PLAZA 5.0)

Cell wall organisation > cell wall proteins > hydroxyproline-rich glycoprotein activities > arabinogalactan-protein activities > arabinogalactan protein glycosylation > hydroxyproline O-galactosyltransferase (GALT) (4):
CsaV3_1G008060 CsaV3_3G015390 CsaV3_5G032120 CsaV3_6G052080

Cell wall organisation > cell wall proteins > hydroxyproline-rich glycoprotein activities > arabinogalactan-protein activities > arabinogalactan protein glycosylation > hydroxyproline-O-galactosyltransferase (HPGT) (2):
- CsaV3_5G000790
- CsaV3_2G032210

Identifier: 21.4.1.1.5
Parent bin: Cell wall organisation > cell wall proteins > hydroxyproline-rich glycoprotein activities > arabinogalactan-protein activities
Child terms with annotated genes: Cell wall organisation > cell wall proteins > hydroxyproline-rich glycoprotein activities > arabinogalactan-protein activities > arabinogalactan protein glycosylation > hydroxyproline O-galactosyltransferase (GALT) (4); Cell wall organisation > cell wall proteins > hydroxyproline-rich glycoprotein activities > arabinogalactan-protein activities > arabinogalactan protein glycosylation > hydroxyproline-O-galactosyltransferase (HPGT) (2)
